Organism: Brochothrix campestris FSL F6-1037. Proteins placed by automatic annotation (unreviewed entries).

Sub-pathway: L-glutamate 5-semialdehyde from L-glutamate
Step 1 of 2: glutamate 5-kinase (EC 2.7.2.11). Genes: proB (BCAMP_06575, W7CT40)
  L-glutamate + ATP = L-glutamyl 5-phosphate + ADP [RHEA:14877]
Step 2 of 2: glutamate-5-semialdehyde dehydrogenase (EC 1.2.1.41). Genes: proA (BCAMP_06570, W7CKA2)
  L-glutamate 5-semialdehyde + phosphate + NADP(+) = L-glutamyl 5-phosphate + NADPH + H(+) [RHEA:19541]

Sub-pathway: L-proline from L-glutamate 5-semialdehyde
Step 1 of 1: pyrroline-5-carboxylate reductase (EC 1.5.1.2). Genes: proC (BCAMP_05611, W7CTA6)
  L-proline + NAD(+) = (S)-1-pyrroline-5-carboxylate + NADH + 2 H(+) [RHEA:14105]
  L-proline + NADP(+) = (S)-1-pyrroline-5-carboxylate + NADPH + 2 H(+) [RHEA:14109]

Pathway: L-proline biosynthesis (amino-acid biosynthesis) in Brochothrix campestris FSL F6-1037.
